Glycolate biosynthesis in Roseivivax marinus

Class: Organic acid metabolism. Proteins placed by automatic annotation (unreviewed entries).

Sub-pathway: glycolate from 2-phosphoglycolate
Step 1 of 1: phosphoglycolate phosphatase (EC 3.1.3.18). Genes: ATO8_05571 (W4HM51)
  2-phosphoglycolate + H2O = glycolate + phosphate [RHEA:14369]
